Organism: Medicago truncatula
Source: MapMan bin assignment (PLAZA 5.0)

Component CPFS5/CFIm25 (2):
Medtr2g040570 Medtr1g100673

Component CPFS6/CFIm68 (2):
Medtr3g058990, Medtr3g059000

MapMan bin: RNA processing > RNA 3'-end processing > mRNA polyadenylation > Cleavage Factor I (CF-Im) complex
Identifier: 16.3.1.4
Parent bin: RNA processing > RNA 3'-end processing > mRNA polyadenylation
Child terms with annotated genes: RNA processing > RNA 3'-end processing > mRNA polyadenylation > Cleavage Factor I (CF-Im) complex > component CPFS5/CFIm25 (2); RNA processing > RNA 3'-end processing > mRNA polyadenylation > Cleavage Factor I (CF-Im) complex > component CPFS6/CFIm68 (2)
